A KEGG organism pathway
Organism: Pigmentiphaga sp. H8 (Prokaryotes > Bacteria > Betaproteobacteria > Pigmentiphaga)
Projected from a reference pathway through KEGG orthologs, so not all of it need apply to this organism.

## Reaction sequence 1
1. L-Valine <=> 3-Methyl-2-oxobutanoic acid. L-Valine + 2-Oxoglutarate <=> 3-Methyl-2-oxobutanoic acid + L-Glutamate (R01214, EC 2.6.1.42). Catalysed by branched-chain amino acid aminotransferase: EGT29_06220, EGT29_28150.
2. 3-Methyl-2-oxobutanoic acid => 2-Dehydropantoate. 5,10-Methylenetetrahydrofolate + 3-Methyl-2-oxobutanoic acid + H2O <=> Tetrahydrofolate + 2-Dehydropantoate (R01226, EC 2.1.2.11). Catalysed by 3-methyl-2-oxobutanoate hydroxymethyltransferase: panB (EGT29_17355).
3. 2-Dehydropantoate <=> (R)-Pantoate. (R)-Pantoate + NADP+ <=> 2-Dehydropantoate + NADPH + H+ (R02472, EC 1.1.1.169). Catalysed by 2-dehydropantoate 2-reductase: EGT29_00580, EGT29_00995, EGT29_11115, EGT29_14350, EGT29_19605, EGT29_20050, EGT29_25755, EGT29_27130.
4. New starting compound: L-Aspartate => beta-Alanine. L-Aspartate <=> beta-Alanine + CO2 (R00489, EC 4.1.1.11). Catalysed by aspartate 1-decarboxylase: EGT29_07195.
5. (R)-Pantoate + beta-Alanine => Pantothenate. ATP + (R)-Pantoate + beta-Alanine <=> AMP + Diphosphate + Pantothenate (R02473, EC 6.3.2.1). Catalysed by pantoate--beta-alanine ligase: EGT29_05420.

## Reaction sequence 2
1. Pantothenate => D-4'-Phosphopantothenate. ATP + Pantothenate <=> ADP + D-4'-Phosphopantothenate (R03018, EC 2.7.1.33). Catalysed by type III pantothenate kinase: EGT29_03730.
2. D-4'-Phosphopantothenate => (R)-4'-Phosphopantothenoyl-L-cysteine. CTP + D-4'-Phosphopantothenate + L-Cysteine <=> CMP + Diphosphate + (R)-4'-Phosphopantothenoyl-L-cysteine (R04231, EC 6.3.2.5). Catalysed by phosphopantothenoylcysteine decarboxylase / phosphopantothenate---cysteine ligase: coaBC (EGT29_18205).
3. (R)-4'-Phosphopantothenoyl-L-cysteine => Pantetheine 4'-phosphate. (R)-4'-Phosphopantothenoyl-L-cysteine <=> Pantetheine 4'-phosphate + CO2 (R03269, EC 4.1.1.36). Catalysed by phosphopantothenoylcysteine decarboxylase / phosphopantothenate---cysteine ligase: coaBC.
4. Pantetheine 4'-phosphate <=> Dephospho-CoA. ATP + Pantetheine 4'-phosphate <=> Diphosphate + Dephospho-CoA (R03035, EC 2.7.7.3). Catalysed by pantetheine-phosphate adenylyltransferase: EGT29_02105.
5. Dephospho-CoA => CoA. ATP + Dephospho-CoA <=> ADP + CoA (R00130, EC 2.7.1.24). Catalysed by dephospho-CoA kinase: EGT29_04490.

## Further reactions
- 3-Aminopropanal => beta-Alanine. 3-Aminopropanal + NAD+ + H2O <=> beta-Alanine + NADH + H+ (R00904, EC 1.2.1.3). Catalysed by aldehyde dehydrogenase (NAD+): EGT29_08925, EGT29_10140, EGT29_10160, EGT29_24095.
- CoA + Apo-[acyl-carrier protein] => Acyl-carrier protein + Adenosine 3',5'-bisphosphate. CoA + Apo-[acyl-carrier protein] <=> Adenosine 3',5'-bisphosphate + Acyl-carrier protein (R01625, EC 2.7.8.7). Catalysed by holo-[acyl-carrier protein] synthase: EGT29_15790.
- Pyruvate => (S)-2-Acetolactate. (S)-2-Acetolactate + CO2 <=> 2 Pyruvate (R00226, EC 2.2.1.6). Catalysed by acetolactate synthase I/II/III large subunit: EGT29_01830, EGT29_02060, EGT29_02155, EGT29_02370, EGT29_03280, EGT29_05175, EGT29_06195, EGT29_10180, EGT29_13735, EGT29_15735, EGT29_16765, EGT29_16775, EGT29_17220, EGT29_19435, EGT29_23165, EGT29_23765, EGT29_23835, EGT29_24115, EGT29_25040, EGT29_26350; acetolactate synthase I/III small subunit: ilvN (EGT29_17215).
- (S)-2-Acetolactate => (R)-2,3-Dihydroxy-3-methylbutanoate. (R)-2,3-Dihydroxy-3-methylbutanoate + NADP+ <=> (S)-2-Acetolactate + NADPH + H+ (R04439, EC 1.1.1.86). Catalysed by ketol-acid reductoisomerase: ilvC (EGT29_17210).
- (R)-2,3-Dihydroxy-3-methylbutanoate => 3-Methyl-2-oxobutanoic acid. (R)-2,3-Dihydroxy-3-methylbutanoate <=> 3-Methyl-2-oxobutanoic acid + H2O (R04441, EC 4.2.1.9). Catalysed by dihydroxy-acid dehydratase: EGT29_11685, EGT29_13915, ilvD (EGT29_24450).
- 5,6-Dihydrouracil => 3-Ureidopropionate. 5,6-Dihydrouracil + H2O <=> 3-Ureidopropionate (R02269, EC 3.5.2.2). Catalysed by dihydropyrimidinase: EGT29_03625.
- 3-Ureidopropionate => beta-Alanine. 3-Ureidopropionate + H2O <=> beta-Alanine + CO2 + Ammonia (R00905, EC 3.5.1.6). Catalysed by beta-ureidopropionase / N-carbamoyl-L-amino-acid hydrolase: EGT29_01305, EGT29_14785, uraD (EGT29_15655).
- Pantetheine => Pantetheine 4'-phosphate. ATP + Pantetheine <=> ADP + Pantetheine 4'-phosphate (R02971, EC 2.7.1.33). Catalysed by type III pantothenate kinase: EGT29_03730.
- N-((R)-Pantothenoyl)-L-cysteine => (R)-4'-Phosphopantothenoyl-L-cysteine. ATP + N-((R)-Pantothenoyl)-L-cysteine <=> ADP + (R)-4'-Phosphopantothenoyl-L-cysteine (R04391, EC 2.7.1.33). Catalysed by type III pantothenate kinase: EGT29_03730.

The pathway described above: Pantothenate and CoA biosynthesis - Pigmentiphaga sp. H8
KEGG pathway pig00770
Class: Metabolism > Metabolism of cofactors and vitamins

## Modules complete in this genome
- Valine/isoleucine biosynthesis, pyruvate => valine / 2-oxobutanoate => isoleucine (M00019)
- Pantothenate biosynthesis, valine/L-aspartate => pantothenate (M00119)
- Coenzyme A biosynthesis, pantothenate => CoA (M00120)
